Other types of O-glycan biosynthesis - Vulpes lagopus (Arctic fox)
KEGG pathway vlg00514
Organism: Vulpes lagopus (Arctic fox) (Eukaryotes > Animals > Mammals > Carnivora)
Genes are placed on KEGG's reference pathway by orthology. The organism may not use every step.
Class: Metabolism > Glycan biosynthesis and metabolism

[Reactions]
* UDP-alpha-D-galactose + Procollagen 5-hydroxy-L-lysine <=> UDP + 5-(D-Galactosyloxy)-L-lysine-procollagen (R03380, EC 2.4.1.50). Catalysed by collagen beta-1,O-galactosyltransferase: COLGALT2 (121491084), COLGALT1 (121495680); lysyl hydroxylase/galactosyltransferase/glucosyltransferase: PLOD3 (121487921).
* UDP-glucose + 5-(D-Galactosyloxy)-L-lysine-procollagen <=> UDP + 1,2-D-Glucosyl-5-D-(galactosyloxy)-L-lysine-procollagen (R04491, EC 2.4.1.66). Catalysed by lysyl hydroxylase/galactosyltransferase/glucosyltransferase: PLOD3.
* UDP-N-acetyl-D-galactosamine + [Protein]-L-serine <=> UDP + Tn antigen (R05907, EC 2.4.1.41). Catalysed by polypeptide N-acetylgalactosaminyltransferase: GALNT13 (121471395), GALNT5 (121471858), GALNT3 (121472365), GALNT9 (121475229), GALNT18 (121476309), GALNT15 (121478593), GALNT8 (121480102), GALNT6 (121480146), GALNT4 (121480986), GALNT2 (121486612), GALNT1 (121487299), GALNT10 (121487561), GALNT17 (121487912), GALNT11 (121489167), GALNTL5 (121490000), GALNT14 (121491246), GALNT16 (121493593), GALNT12 (121496174), GALNT7 (121497403), GALNTL6 (121497466).
* UDP-D-galactose + Tn antigen <=> UDP + Thomsen-Friedenreich antigen (R05908, EC 2.4.1.122). Catalysed by glycoprotein-N-acetylgalactosamine 3-beta-galactosyltransferase: C1GALT1 (121474443); C1GALT1-specific chaperone 1: C1GALT1C1 (121483271), C1GALT1C1L (121490911).
* Dolichyl phosphate D-mannose + [Protein]-L-serine <=> Dolichyl phosphate + G13027 (R07620, EC 2.4.1.109). Catalysed by dolichyl-phosphate-mannose-protein mannosyltransferase: POMT1 (121473366), POMT2 (121493240).
* UDP-D-xylose + G13051 <=> UDP + G03532 (R09290, EC 2.4.2.42). Catalysed by UDP-D-xylose:beta-D-glucoside alpha-1,3-D-xylosyltransferase: GXYLT1 (121480202), GXYLT2 (121495555).
* GDP-L-fucose + [Protein]-L-serine <=> GDP + G13052 (R09295, EC 2.4.1.221). Catalysed by peptide-O-fucosyltransferase: POFUT1 (121478232), POFUT2 (121479394).
* UDP-N-acetyl-D-glucosamine + G13052 <=> UDP + G13053 (R09296, EC 2.4.1.222). Catalysed by fringe: RFNG (121472707), LFNG (121488152), MFNG (121491363).
* CMP-N-acetylneuraminate + G13054 <=> CMP + G05914 (R09297, EC 2.4.3.6). Catalysed by N-acetyllactosaminide alpha-2,3-sialyltransferase (sialyltransferase 6): ST3GAL3 (121481113).
* CMP-N-acetylneuraminate + G13054 <=> CMP + G10982 (R09298, EC 2.4.3.1). Catalysed by beta-galactoside alpha-2,6-sialyltransferase (sialyltransferase 1): ST6GAL1 (121477448); beta-galactoside alpha-2,6-sialyltransferase (sialyltransferase 2): ST6GAL2 (121492182).
* UDP-D-galactose + G13053 <=> UDP + G13054 (R09299, EC 2.4.1.-). Catalysed by beta-1,4-galactosyltransferase 1: B4GALT1 (121494980); beta-1,4-galactosyltransferase 2: B4GALT2 (121481279); beta-1,4-galactosyltransferase 3: B4GALT3 (121472037), 121478852.
* UDP-N-acetyl-D-glucosamine + [Protein]-L-serine <=> UDP + G12573 (R09304, EC 2.4.1.255). Catalysed by protein O-GlcNAc transferase: OGT (121482787); EGF domain-specific O-GlcNAc transferase: EOGT (121494734).
* UDP-D-glucose + [Protein]-L-serine <=> UDP + G13051 (R09315, EC 2.4.1.376). Catalysed by EGF-domain serine glucosyl/xylosyltransferase: POGLUT1 (121471241).
* UDP-D-glucose + G13052 <=> UDP + G10981 (R09316, EC 2.4.1.-). Catalysed by UDP-glucose:O-linked fucose beta-1,3-glucosyltransferase: B3GLCT (121496933).
* UDP-D-xylose + G03532 <=> UDP + G10913 (R12637, EC 2.4.2.62). Catalysed by xylosyl alpha-1,3-xylosyltransferase: XXYLT1 (121499549).

[Other genes on the map]
* POFUT3 (121489502): peptide-O-fucosyltransferase [K09669; EC 2.4.1.221]
* POFUT4 (121486893): peptide-O-fucosyltransferase [K11257; EC 2.4.1.221]
